Organism: Pelodictyon phaeoclathratiforme BU-1. Proteins placed by automatic annotation (unreviewed entries).

Sub-pathway: L-cysteine from L-serine
Step 1 of 2: serine O-acetyltransferase (EC 2.3.1.30). Genes: Ppha_0941 (B4SFH3)
  L-serine + acetyl-CoA = O-acetyl-L-serine + CoA [RHEA:24560]

Pathway: L-cysteine biosynthesis (amino-acid biosynthesis) in Pelodictyon phaeoclathratiforme BU-1.
